A KEGG organism pathway
Organism: Desulfuromonas sp. DDH964 (Prokaryotes > Bacteria > Thermodesulfobacteriota > Desulfuromonas)
Projected from a reference pathway through KEGG orthologs, so not all of it need apply to this organism.

[Reaction sequence 1]
Step 1: L-Aspartate => Iminoaspartate. L-Aspartate + Oxygen <=> Iminoaspartate + Hydrogen peroxide (R00481, EC 1.4.3.16). Catalysed by L-aspartate oxidase: DBW_1792.
Step 2: Iminoaspartate => Quinolinate. Quinolinate + 2 H2O + Orthophosphate <=> Iminoaspartate + Glycerone phosphate (R04292, EC 2.5.1.72). Catalysed by quinolinate synthase: DBW_3649.
Step 3: Quinolinate => Nicotinate D-ribonucleotide. Nicotinate D-ribonucleotide + Diphosphate + CO2 <=> Quinolinate + 5-Phospho-alpha-D-ribose 1-diphosphate (R03348, EC 2.4.2.19). Catalysed by nicotinate-nucleotide pyrophosphorylase (carboxylating): DBW_1315.
Step 4: Nicotinate D-ribonucleotide <=> Deamino-NAD+. ATP + Nicotinate D-ribonucleotide <=> Diphosphate + Deamino-NAD+ (R03005, EC 2.7.7.18). Catalysed by nicotinate-nucleotide adenylyltransferase: DBW_0773.
Step 5: Deamino-NAD+ => NAD+. ATP + Deamino-NAD+ + L-Glutamine + H2O <=> AMP + Diphosphate + NAD+ + L-Glutamate (R00257, EC 6.3.5.1). Catalysed by NAD+ synthase (glutamine-hydrolysing): DBW_2815.

[Further reactions]
- Succinate semialdehyde => Succinate. Succinate semialdehyde + NAD+ + H2O <=> Succinate + NADH + H+ (R00713, EC 1.2.1.16). Catalysed by succinate-semialdehyde dehydrogenase / glutarate-semialdehyde dehydrogenase: DBW_1343, DBW_1562.
- Succinate semialdehyde => Succinate. Succinate semialdehyde + NADP+ + H2O <=> Succinate + NADPH + H+ (R00714, EC 1.2.1.16, 1.2.1.79). Catalysed by succinate-semialdehyde dehydrogenase / glutarate-semialdehyde dehydrogenase: DBW_1343, DBW_1562.
- Nicotinate D-ribonucleotide <=> Nicotinate. Nicotinate D-ribonucleotide + Diphosphate + ADP + Orthophosphate <=> Nicotinate + 5-Phospho-alpha-D-ribose 1-diphosphate + ATP + H2O + H+ (R01724, EC 6.3.4.21). Catalysed by nicotinate phosphoribosyltransferase: DBW_1339.
- Nicotinate D-ribonucleotide => Nicotinate D-ribonucleoside. Nicotinate D-ribonucleotide + H2O <=> Nicotinate D-ribonucleoside + Orthophosphate (R03346, EC 3.1.3.5). Catalysed by 5'/3'-nucleotidase: DBW_1848.
- Nicotinate D-ribonucleoside <=> Nicotinate. Nicotinate D-ribonucleoside + Orthophosphate <=> Nicotinate + alpha-D-Ribose 1-phosphate + H+ (R02295, EC 2.4.2.1). Catalysed by purine-nucleoside phosphorylase: DBW_1605.
- Deamino-NAD+ => Nicotinate D-ribonucleotide. Deamino-NAD+ + H2O <=> AMP + Nicotinate D-ribonucleotide (R03004, EC 3.6.1.22, 3.6.1.9). Catalysed by NAD+ diphosphatase: DBW_3188; nucleoside triphosphate diphosphatase: DBW_1814.
- Nicotinamide => Nicotinate. Nicotinamide + H2O <=> Nicotinate + Ammonia (R01268, EC 3.5.1.19). Catalysed by nicotinamidase/pyrazinamidase: DBW_2548.
- NAD+ => Nicotinamide D-ribonucleotide. NAD+ + H2O <=> AMP + Nicotinamide D-ribonucleotide (R00103, EC 3.6.1.22, 3.6.1.9). Catalysed by NAD+ diphosphatase: DBW_3188; nucleoside triphosphate diphosphatase: DBW_1814.
- Nicotinamide D-ribonucleotide <=> NAD+. ATP + Nicotinamide D-ribonucleotide <=> Diphosphate + NAD+ (R00137, EC 2.7.7.18). Catalysed by nicotinate-nucleotide adenylyltransferase: DBW_0773.
- NAD+ => NADP+. ATP + NAD+ <=> ADP + NADP+ (R00104, EC 2.7.1.23). Catalysed by NAD+ kinase: DBW_2654.
- NAD+ <=> NADP+. NADPH + NAD+ <=> NADP+ + NADH (R00112, EC 1.6.1.1). Catalysed by NAD(P) transhydrogenase: DBW_3319.
- Nicotinamide D-ribonucleotide => Nicotinamide-beta-riboside. Nicotinamide D-ribonucleotide + H2O <=> Nicotinamide-beta-riboside + Orthophosphate (R02323, EC 3.1.3.5). Catalysed by 5'/3'-nucleotidase: DBW_1848.
- Nicotinamide-beta-riboside <=> Nicotinamide. Nicotinamide-beta-riboside + Orthophosphate <=> Nicotinamide + alpha-D-Ribose 1-phosphate (R02294, EC 2.4.2.1). Catalysed by purine-nucleoside phosphorylase: DBW_1605.

The pathway described above: Nicotinate and nicotinamide metabolism - Desulfuromonas sp. DDH964
KEGG pathway deu00760
Class: Metabolism > Metabolism of cofactors and vitamins

[Modules complete in this genome]
- NAD biosynthesis, aspartate => quinolinate => NAD (M00115)
